Organism: Trichormus variabilis SAG 1403-4b. Proteins placed by automatic annotation (unreviewed entries).

Sub-pathway: S-adenosyl-L-methionine from L-methionine
Step 1 of 1: methionine adenosyltransferase (EC 2.5.1.6). Genes: metK (DSM107003_27590, A0A433UQJ5)
  L-methionine + ATP + H2O = S-adenosyl-L-methionine + phosphate + diphosphate [RHEA:21080]

Pathway: S-adenosyl-L-methionine biosynthesis (amino-acid biosynthesis) in Trichormus variabilis SAG 1403-4b.
